Cobalamine/B12 biosynthesis in Saccharolobus solfataricus P2

Genome GCF_000007005.1 (Crenarchaeota); 18 of 24 orthologous groups present.

- CysG, Uroporphyrinogen-III C-methyltransferase (COG0007; EC 2.1.1.107): SSO_RS11825 (WP_009989387.1, 242 aa), SSO_RS14125 (WP_009993315.1, 231 aa)
  uroporphyrinogen III + 2 S-adenosyl-L-methionine = precorrin-2 + 2 S-adenosyl-L-homocysteine + H(+)
- CobF, Precorrin-2 methylase (COG2243; EC 2.1.1.130): SSO_RS11220 (WP_009991809.1, 222 aa)
  precorrin-2 + S-adenosyl-L-methionine = precorrin-3A + S-adenosyl-L-homocysteine + H(+)
- CobJ, Precorrin-3B methylase (COG1010; EC 2.1.1.131): SSO_RS11235 (WP_010923825.1, 250 aa)
  precorrin-3B + S-adenosyl-L-methionine = precorrin-4 + S-adenosyl-L-homocysteine + 3 H(+)
- CobM, Precorrin-4 methylase (COG2875; EC 2.1.1.133;EC 2.1.1.271): SSO_RS11215 (WP_009991811.1, 262 aa)
  precorrin-4 + S-adenosyl-L-methionine = precorrin-5 + S-adenosyl-L-homocysteine; Co-precorrin-4 + S-adenosyl-L-methionine = Co-precorrin-5A + S-adenosyl-L-homocysteine + H(+)
- CobL, Precorrin-6B methylase 1 (COG2241; EC 2.1.1.132): SSO_RS11205 (WP_009991815.1, 227 aa)
  precorrin-6B + 2 S-adenosyl-L-methionine = precorrin-8X + 2 S-adenosyl-L-homocysteine + CO2 + 3 H(+)
- CobL, Precorrin-6B methylase 2 (COG2242; EC 2.1.1.132): SSO_RS11225 (WP_009991808.1, 199 aa), SSO_RS17550 (WP_009992023.1, 266 aa)
  precorrin-6B + 2 S-adenosyl-L-methionine = precorrin-8X + 2 S-adenosyl-L-homocysteine + CO2 + 3 H(+)
- CobH, Precorrin-8X methylmutase CbiC/CobH (COG2082; EC 5.4.99.61): SSO_RS11240 (WP_009991805.1, 332 aa)
  precorrin-8X + 3 H(+) = hydrogenobyrinate
- CobB, Cobyrinic acid a,c-diamide synthase (COG1797; EC 6.3.5.9;EC6.3.5.11): SSO_RS02030 (WP_009988783.1, 434 aa)
  hydrogenobyrinate + 2 L-glutamine + 2 ATP + 2 H2O = hydrogenobyrinate a,c-diamide + 2 L-glutamate + 2 ADP + 2 phosphate + 2 H(+); cob(II)yrinate + 2 L-glutamine + 2 ATP + 2 H2O = cob(II)yrinate a,c diamide + 2 L-glutamate + 2 ADP + 2 phosphate + 2 H(+)
- PduO, Cob(II)alamin adenosyltransferase (COG2096; EC 2.5.1.17): SSO_RS01870 (WP_009988825.1, 172 aa), SSO_RS02980 (WP_009991107.1, 174 aa)
  (1) 2 cob(II)alamin + reduced [electron-transfer flavoprotein] + 2 ATP = 2 adenosylcob(III)alamin + 2 triphosphate + oxidized [electron-transfer flavoprotein] + 3 H(+). (2) 2 cob(II)yrinate a,c diamide + reduced [electron-transfer flavoprotein] + 2 ATP = 2 adenosylcob(III)yrinate a,c-diamide + 2 triphosphate + oxidized [electron-transfer flavoprotein] + 3 H(+)
- CobQ, Cobyric acid synthase (COG1492; EC 6.3.5.10): SSO_RS15645 (WP_009989676.1, 465 aa)
  adenosylcob(III)yrinate a,c-diamide + 4 L-glutamine + 4 ATP + 4 H2O = adenosylcob(III)yrate + 4 L-glutamate + 4 ADP + 4 phosphate + 4 H(+)
- CbiB, Cobalamin biosynthesis protein CobD/CbiB (COG1270; EC 6.3.1.10): SSO_RS15655 (WP_009989674.1, 305 aa)
  (1) (R)-1-aminopropan-2-yl phosphate + adenosylcob(III)yrate + ATP = adenosylcob(III)inamide phosphate + ADP + phosphate + H(+). (2) (R)-1-aminopropan-2-ol + adenosylcob(III)yrate + ATP = adenosylcob(III)inamide + ADP + phosphate + H(+)
- CobY, GTP:adenosylcobinamide-phosphate guanylyltransferase (COG2266; EC 2.7.7.62): SSO_RS00270 (WP_009988855.1, 164 aa)
  adenosylcob(III)inamide phosphate + GTP + H(+) = adenosylcob(III)inamide-GDP + diphosphate
- CobS, Cobalamin synthase CobS (adenosylcobinamide-GDP ribazoletransferase) (COG0368; EC 2.7.8.26): SSO_RS15650 (WP_009989675.1, 253 aa)
  (1) alpha-ribazole + adenosylcob(III)inamide-GDP = adenosylcob(III)alamin + GMP + H(+). (2) alpha-ribazole 5'-phosphate + adenosylcob(III)inamide-GDP = adenosylcob(III)alamin 5'-phosphate + GMP + H(+)
- SirB, Sirohydrochlorin ferrochelatase (COG2138; EC 4.99.1.3): SSO_RS02055 (WP_009988774.1, 128 aa)
  (1) Co-sirohydrochlorin + 2 H(+) = sirohydrochlorin + Co(2+). (2) Co-precorrin-2 + 3 H(+) = precorrin-2 + Co(2+)
- CbiG, Cobalt-precorrin 5A hydrolase (COG2073; EC 3.7.1.12): SSO_RS00625 (WP_009988956.1, 293 aa), SSO_RS11210 (WP_009991813.1, 329 aa)
  Co-precorrin-5A + H2O = Co-precorrin-5B + acetaldehyde + H(+)
- CbiD, Cobalt-precorrin-5B methyltransferase (COG1903; EC 2.1.1.195): SSO_RS11230 (WP_009991807.1, 349 aa)
  Co-precorrin-5B + S-adenosyl-L-methionine = Co-precorrin-6A + S-adenosyl-L-homocysteine
- CobT, NaMN:DMB phosphoribosyltransferase (COG2038; EC 2.4.2.21): SSO_RS10810 (WP_009992069.1, 347 aa)
  5,6-dimethylbenzimidazole + nicotinate beta-D-ribonucleotide = alpha-ribazole 5'-phosphate + nicotinate + H(+)
- CbiZ, Adenosylcobinamide hydrolase (COG1865; EC 3.5.1.90): SSO_RS07715 (WP_010923493.1, 180 aa)
  adenosylcob(III)inamide + H2O = (R)-1-aminopropan-2-ol + adenosylcob(III)yrate
Not found in this genome: CobK (COG2099), CobN (COG1429), CobT2 (COG4547), BtuR (COG2109), CobU (COG2087), CbiK (COG4822)
